miR-487b (seed AUCGUAC)
Canis lupus familiaris, TargetScanHuman 8.0

Members: cfa-miR-487b AAUCGUACAGGGUCAUCCACUU

Method: default predictions from seed matches in 3' UTRs; a lower score predicts stronger repression; sites lie in this species' sequence aligned to the human 3' UTR, and genes are matched by the human symbol

Cumulative weighted context++ score -0.4 or lower (3):
IRS1, TMEM184A, ZMYND8

Score from -0.4 to -0.2 (6):
- FRMPD4 (FERM and PDZ domain containing 4)
- ITGA6 (integrin subunit alpha 6)
- KAT6B (lysine acetyltransferase 6B)
- PCF11 (PCF11 cleavage and polyadenylation factor subunit)
- PRKCA (protein kinase C alpha)
- WWC2 (WW and C2 domain containing 2)

Score weaker than -0.2, or not scored (5):
- HERPUD1 (homocysteine inducible ER protein with ubiquitin like domain 1)
- LRP6 (LDL receptor related protein 6)
- NRARP (NOTCH regulated ankyrin repeat protein)
- NSMF (NMDA receptor synaptonuclear signaling and neuronal migration factor)
- SSBP3 (single stranded DNA binding protein 3)
